Organism: Granulicella arctica. Proteins placed by automatic annotation (unreviewed entries).

Sub-pathway: glycine from L-threonine
Step 1 of 2: L-threonine 3-dehydrogenase (EC 1.1.1.103). Genes: tdh (HDF17_002797, A0A7Y9PIJ5)
  L-threonine + NAD(+) = (2S)-2-amino-3-oxobutanoate + NADH + H(+) [RHEA:13161]

Pathway: L-threonine degradation via oxydo-reductase pathway (amino-acid degradation) in Granulicella arctica.
